Hepatitis B - Vulpes lagopus (Arctic fox)
KEGG pathway vlg05161
Organism: Vulpes lagopus (Arctic fox) (Eukaryotes > Animals > Mammals > Carnivora)
The steps and any description are KEGG's general ones. This genome's genes are matched to them by orthology.
Class: Human Diseases > Infectious disease: viral

Hepatitis B virus (HBV) is an enveloped virus and contains a partially double-stranded relaxed circular DNA (RC-DNA) genome. After entry into hepatocytes, HBV RC-DNA is transported to the nucleus and converted into a covalently closed circular molecule cccDNA. The cccDNA is the template for transcription of all viral RNAs including the pregenomic RNA (pgRNA), encoding for 7 viral proteins: large, middle, and small envelope proteins (LHBs, MHBs, and SHBs) that form the surface antigen (HBsAg), the core antigen (HBcAg), the e antigen (HBeAg), the HBV polymerase, and the regulatory protein X (HBx). The pgRNA interacts with the viral polymerase protein to initiate the encapsidation into the core particles. Through endoplasmic reticulum, the core particles finish assembling with the envelope proteins and are released. HBV infection leads to a wide spectrum of liver diseases raging from chronic hepatitis, cirrhosis to hepatocellular carcinoma. The mechanism of liver injury is still not clear. However, HBV proteins target host proteins, involved in a variety of functions, thus regulating transcription, cellular signaling cascades, proliferation, differentiation, and apoptosis.

Interactions and regulation (reference wiring, genes placed by orthology)
TGFB1/TGFB2/TGFB3 activates the complex of TGFBR1 + TGFBR2.
TGFBR1 activates SMAD3 by phosphorylation.
SMAD3 changes state to SMAD3.
SMAD3 induces expression of CDKN1A.
MAPK8/MAPK10/MAPK9 activates SMAD3 by phosphorylation.
SMAD3 induces expression of MYC.
EGR2/EGR3 induces expression of FASLG.
EGR2/EGR3 binds CREBBP/EP300.
NFKB1 inhibits NFKB1/RELA.
NFKB1/RELA induces expression of MMP9 and BCL2.
NFKB1/RELA dissociates from NFKBIA.
FASLG activates 121475736 [TNFRSF6].
121475736 [TNFRSF6] activates FADD.
FADD activates the complex of CASP8 + CASP10.
The complex of CASP8 + CASP10 activates BID/121480314 [BID] and CASP3.
PIK3CA group (PIK3CA, PIK3CB, PIK3CD, PIK3R2, PIK3R1, 121481416 [PIK3R1_2_3]) indirectly activates AKT2 group (AKT2, AKT3, AKT1, 121482375 [AKT]) by phosphorylation.
AKT2 group activates CHUK/IKBKB/IKBKG by phosphorylation.
AKT2 group inhibits BAD by phosphorylation.
CHUK/IKBKB/IKBKG activates NFKBIA.
121499341 [CASP12] activates CASP3.
TP53 induces expression of BAX, 121475736 [TNFRSF6] and CDKN1A.
CDKN1A inhibits the complex of CCNE1/CCNE2 + CDK2 and the complex of CDK2 + CCNA2/CCNA1.
The complex of CCNE1/CCNE2 + CDK2 activates RB1.
RB1 dissociates from E2F1/E2F2/E2F3.
BCL2 inhibits BAX.
APAF1 activates CASP9.
APAF1 binds 121474881 [CYC] group (121474881 [CYC], 121480404 [CYC], 121482342 [CYC], 121488803 [CYC]).
CASP9 activates CASP3.
ATP6AP1 binds PRKCA/PRKCB/PRKCG.
CCNE1/CCNE2 dissociates from RB1.
JAK1 group (JAK1, JAK2, JAK3, TYK2) activates STAT1 group (STAT1, STAT2, STAT4, STAT5B, STAT6, 121473588 [STAT5A]) and STAT3 by phosphorylation.
MAPK8/MAPK10/MAPK9 activates JUN and SMAD4.
NFATC1 group (NFATC1, NFATC2, NFATC3, NFATC4) induces expression of TNF.
Calcium cation activates PTK2B.
PTK2B activates SRC.
SRC activates GRB2.
GRB2 activates SOS1/SOS2.
SOS1/SOS2 activates HRAS/KRAS/NRAS.
HRAS/KRAS/NRAS activates ARAF/BRAF/RAF1 and MAP3K1.
ARAF/BRAF/RAF1 activates MAP2K1/MAP2K2 by phosphorylation.
MAP2K1/MAP2K2 activates MAPK1/MAPK3 by phosphorylation.
MAPK1/MAPK3 indirectly activates CREB1 group (CREB1, CREB3L4, CREB3L2, CREB3, CREB3L3, CREB3L1, ATF2, ATF4, CREB5, ATF6B) by phosphorylation.
PRKCA/PRKCB/PRKCG activates ARAF/BRAF/RAF1.
NFKBIA dissociates from NFKB1/RELA.
The complex of CREB1 group + ATF2 induces expression of CXCL8 and PCNA.
JUN/FOS induces expression of MMP9.
TLR2 activates the complex of MYD88 + TIRAP.
The complex of MYD88 + TIRAP activates the complex of IRAK1 + IRAK4.
The complex of IRAK1 + IRAK4 activates TIRAP.
NFKB1/RELA induces expression of TNF and IL6.
IRAK4 activates TLR4 and TRAF6.
TRAF6 activates TAB1.
TLR3 activates TICAM1.
TICAM1 activates TRAF3.
TRAF3 activates TBK1.
MAP3K7 activates CHUK/IKBKB/IKBKG, MAP2K1/MAP2K2, MAP2K3/MAP2K6 and MAP2K4/MAP2K7 by phosphorylation.
CHUK/IKBKB/IKBKG phosphorylates NFKBIA.
MAP2K3/MAP2K6 activates MAPK14 group (MAPK14, MAPK13, MAPK11, MAPK12) by phosphorylation.
MAPK14 group activates MAPK8 group (MAPK8, MAPK10, MAPK9, JUN).
MAP2K1/MAP2K2 activates MAPK14 group and MAPK8/MAPK10/MAPK9 by phosphorylation.
MAPK8/MAPK10/MAPK9 activates SRC.
MAPK8/MAPK10/MAPK9 activates MAPK8 group by phosphorylation.
121494194 [IFNA] group (121494194 [IFNA], 121494460 [IFNA], 121495211 [IFNA], 121495363 [IFNA], 121495364 [IFNA], 121495366 [IFNA], 121496252 [IFNA], 121496295 [IFNA]) activates IFNAR1.
IFNAR1 indirectly activates the complex of STAT1 + STAT2 by phosphorylation.
The complex of STAT1 + STAT2 induces expression of MYD88.
RIGI activates MAVS.
MAVS activates TRAF3.
IFIH1 activates MAVS.
The complex of TBK1 + IKBKE activates IRF3/IRF7 by phosphorylation.
IRF3/IRF7 induces expression of 121494194 [IFNA] group and IFNB1.

Genes
PIK3CA (121477352): phosphatidylinositol 4,5-bisphosphate 3-kinase catalytic subunit alpha isoform [K00922; EC 2.7.1.153]
PIK3CB (121478805): phosphatidylinositol 4,5-bisphosphate 3-kinase catalytic subunit beta isoform [K00922; EC 2.7.1.153]
PIK3CD (121499678): phosphatidylinositol 4,5-bisphosphate 3-kinase catalytic subunit delta isoform isoform X1 [K00922; EC 2.7.1.153]
MMP9 (121478135): matrix metalloproteinase-9 [K01403; EC 3.4.24.35]
APAF1 (121481178): apoptotic protease-activating factor 1 isoform X1 [K02084]
BAD (121501608): bcl2-associated agonist of cell death [K02158]
BAX (121484229): apoptosis regulator BAX isoform X1 [K02159]
BCL2 (121481811): apoptosis regulator Bcl-2 isoform X1 [K02161]
CASP3 (121489913): caspase-3 isoform X1 [K02187; EC 3.4.22.56]
CDK2 (121491263): cyclin-dependent kinase 2 isoform X1 [K02206; EC 2.7.11.22]
FADD (121471748): FAS-associated death domain protein [K02373]
NFKB1 (121492781): nuclear factor NF-kappa-B p105 subunit isoform X1 [K02580]
121481416: phosphoinositide-3-kinase regulatory subunit alpha/beta/delta [K02649]
PIK3R2 (121494738): phosphatidylinositol 3-kinase regulatory subunit beta [K02649]
PIK3R1 (121496480): phosphatidylinositol 3-kinase regulatory subunit alpha isoform X1 [K02649]
PRKCA (121473288): protein kinase C alpha type isoform X1 [K02677; EC 2.7.11.13]
HRAS (121472124): GTPase HRas isoform X1 [K02833]
SOS1 (121491936): son of sevenless homolog 1 isoform X1 [K03099]
SOS2 (121493142): son of sevenless homolog 2 isoform X1 [K03099]
TNF (121500453): tumor necrosis factor [K03156]
TRAF3 (121493392): TNF receptor-associated factor 3 isoform X1 [K03174]
TRAF6 (121471306): TNF receptor-associated factor 6 [K03175; EC 2.3.2.27]
ATP6AP1 (121483400): V-type proton ATPase subunit S1 [K03662]
GRB2 (121473934): growth factor receptor-bound protein 2 [K04364]
BRAF (121489076): serine/threonine-protein kinase B-raf isoform X1 [K04365; EC 2.7.11.1]
RAF1 (121494281): RAF proto-oncogene serine/threonine-protein kinase isoform X1 [K04366; EC 2.7.11.1]
MAP2K1 (121484067): dual specificity mitogen-activated protein kinase kinase 1 isoform X1 [K04368; EC 2.7.12.2]
MAP2K2 (121495470): dual specificity mitogen-activated protein kinase kinase 2 [K04369; EC 2.7.12.2]
MAPK1 (121475510): mitogen-activated protein kinase 1 [K04371; EC 2.7.11.24]
MAPK3 (121486545): mitogen-activated protein kinase 3 [K04371; EC 2.7.11.24]
ATF4 (121492052): cyclic AMP-dependent transcription factor ATF-4 [K04374]
ELK1 (121483151): ETS domain-containing protein Elk-1 [K04375]
MYC (121499098): myc proto-oncogene protein isoform X1 [K04377]
FOS (121493811): proto-oncogene c-Fos [K04379]
TGFBR2 (121478523): TGF-beta receptor type-2 isoform X1 [K04388; EC 2.7.11.30]
FASLG (121498932): tumor necrosis factor ligand superfamily member 6 [K04389]
121475736: tumor necrosis factor receptor superfamily member 6-like [K04390]
CASP8 (121480703): caspase-8 [K04398; EC 3.4.22.61]
CASP9 (121498045): caspase-9 isoform X1 [K04399; EC 3.4.22.62]
CASP10 (121480767): caspase-10 [K04400; EC 3.4.22.63]
TAB1 (121490803): TAK1-binding protein 1 [K04403]
TAB2 (121482257): TAK1-binding protein 2 [K04404]
MAP3K1 (121497450): mitogen-activated protein kinase kinase kinase 1 isoform X1 [K04416; EC 2.7.11.25]
MAP3K7 (121496257): mitogen-activated protein kinase kinase kinase 7 isoform X1 [K04427; EC 2.7.11.25]
MAP2K4 (121499547): dual specificity mitogen-activated protein kinase kinase 4 [K04430; EC 2.7.12.2]
MAP2K7 (121495379): dual specificity mitogen-activated protein kinase kinase 7 isoform X1 [K04431; EC 2.7.12.2]
MAP2K3 (121499935): dual specificity mitogen-activated protein kinase kinase 3 [K04432; EC 2.7.12.2]
MAP2K6 (121473314): dual specificity mitogen-activated protein kinase kinase 6 isoform X1 [K04433; EC 2.7.12.2]
MAPK8 (121482830): mitogen-activated protein kinase 8 isoform X1 [K04440; EC 2.7.11.24]
MAPK10 (121493739): mitogen-activated protein kinase 10 isoform X1 [K04440; EC 2.7.11.24]
MAPK9 (121494640): mitogen-activated protein kinase 9 isoform X1 [K04440; EC 2.7.11.24]
MAPK14 (121482054): mitogen-activated protein kinase 14 isoform X1 [K04441; EC 2.7.11.24]
MAPK13 (121485950): mitogen-activated protein kinase 13 isoform X1 [K04441; EC 2.7.11.24]
MAPK11 (121491672): mitogen-activated protein kinase 11 isoform X1 [K04441; EC 2.7.11.24]
MAPK12 (121491673): mitogen-activated protein kinase 12 isoform X1 [K04441; EC 2.7.11.24]
NFATC1 (121481950): nuclear factor of activated T-cells, cytoplasmic 1 isoform X1 [K04446]
JAK2 (121483167): tyrosine-protein kinase JAK2 isoform X1 [K04447; EC 2.7.10.2]
JUN (121500205): transcription factor AP-1 [K04448]
ATF2 (121501564): cyclic AMP-dependent transcription factor ATF-2 isoform X1 [K04450]
TP53 (121499929): cellular tumor antigen p53 [K04451]
AKT2 (121482033): RAC-beta serine/threonine-protein kinase [K04456; EC 2.7.11.1]
121482375: LOW QUALITY PROTEIN: RAC-gamma serine/threonine-protein kinase-like [K04456; EC 2.7.11.1]
AKT3 (121488903): RAC-gamma serine/threonine-protein kinase isoform X1 [K04456; EC 2.7.11.1]
AKT1 (121493415): RAC-alpha serine/threonine-protein kinase [K04456; EC 2.7.11.1]
CHUK (121484113): inhibitor of nuclear factor kappa-B kinase subunit alpha isoform X1 [K04467; EC 2.7.11.10]
CREBBP (121486664): CREB-binding protein [K04498; EC 2.3.1.48]
EP300 (121490691): histone acetyltransferase p300 isoform X1 [K04498; EC 2.3.1.48]
SMAD4 (121482063): mothers against decapentaplegic homolog 4 isoform X1 [K04501]
TGFBR1 (121495382): TGF-beta receptor type-1 isoform X1 [K04674; EC 2.7.11.30]
STAT3 (121473042): signal transducer and activator of transcription 3 isoform X1 [K04692]
121480314: BH3-interacting domain death agonist-like [K04726]
BID (121480402): BH3-interacting domain death agonist isoform X1 [K04726]
MYD88 (121478665): myeloid differentiation primary response protein MyD88 [K04729]
IRAK1 (121483388): interleukin-1 receptor-associated kinase 1 isoform X1 [K04730; EC 2.7.11.1]
IRAK4 (121479634): interleukin-1 receptor-associated kinase 4 isoform X1 [K04733; EC 2.7.11.1]
NFKBIA (121493914): NF-kappa-B inhibitor alpha [K04734]
RELA (121471268): transcription factor p65 isoform X1 [K04735]
121499341: LOW QUALITY PROTEIN: caspase-12-like [K04741; EC 3.4.22.-]
PCNA (121478089): proliferating cell nuclear antigen [K04802]
IFNAR1 (121479467): interferon alpha/beta receptor 1 [K05130]
TLR3 (121489930): toll-like receptor 3 isoform X1 [K05401]
TIRAP (121501005): toll-interleukin 1 receptor (TIR) domain-containing adaptor protein [K05403]
IL6 (121474963): interleukin-6 [K05405]
TBK1 (121491543): serine/threonine-protein kinase TBK1 isoform X1 [K05410; EC 2.7.11.10]
IRF3 (121483963): interferon regulatory factor 3 [K05411]
121494194: interferon alpha-1/2 [K05414]
121494460: interferon alpha-2-like [K05414]
121495211: interferon alpha-1/2-like [K05414]
121495363: interferon alpha-1/2-like [K05414]
121495364: interferon alpha-1/2-like [K05414]
121495366: interferon alpha-1/2-like [K05414]
121496252: interferon alpha-1/2-like [K05414]
121496295: interferon alpha-1/2-like [K05414]
IFNB1 (121494639): interferon beta [K05415]
SRC (121478063): proto-oncogene tyrosine-protein kinase Src isoform X1 [K05704; EC 2.7.10.2]
TICAM1 (121495956): TIR domain-containing adapter molecule 1 [K05842]
CREB1 (121480493): cyclic AMP-responsive element-binding protein 1 isoform X1 [K05870]
PTK2B (121497328): protein-tyrosine kinase 2-beta isoform X1 [K05871; EC 2.7.10.2]
HSPG2 (121497853): basement membrane-specific heparan sulfate proteoglycan core protein [K06255]
RB1 (121476853): retinoblastoma-associated protein [K06618]
E2F3 (121500795): transcription factor E2F3 [K06620]
CDKN1A (121473591): cyclin-dependent kinase inhibitor 1 [K06625]
CCNE1 (121476479): G1/S-specific cyclin-E1 isoform X1 [K06626]
CCNE2 (121498848): G1/S-specific cyclin-E2 isoform X1 [K06626]
CCNA2 (121493363): cyclin-A2 [K06627]
CCNA1 (121496639): cyclin-A1 isoform X1 [K06627]
IKBKB (121489510): inhibitor of nuclear factor kappa-B kinase subunit beta isoform X1 [K07209; EC 2.7.11.10]
IKBKG (121482779): NF-kappa-B essential modulator isoform X1 [K07210]
IKBKE (121501599): inhibitor of nuclear factor kappa-B kinase subunit epsilon isoform X1 [K07211; EC 2.7.11.10]
KRAS (121479900): GTPase KRas isoform X1 [K07827]
NRAS (121491321): GTPase NRas [K07828]
121474881: cytochrome c [K08738]
121480404: cytochrome c-like [K08738]
121482342: cytochrome c-like [K08738]
121488803: cytochrome c-like [K08738]
ARAF (121483180): serine/threonine-protein kinase A-Raf isoform X1 [K08845; EC 2.7.11.1]
CREB5 (121474745): cyclic AMP-responsive element-binding protein 5 isoform X1 [K09047]
CREB3L4 (121484743): cyclic AMP-responsive element-binding protein 3-like protein 4 isoform X1 [K09048]
CREB3L2 (121489094): cyclic AMP-responsive element-binding protein 3-like protein 2 [K09048]
CREB3 (121494424): cyclic AMP-responsive element-binding protein 3 isoform X1 [K09048]
CREB3L3 (121494648): cyclic AMP-responsive element-binding protein 3-like protein 3 [K09048]
CREB3L1 (121501517): cyclic AMP-responsive element-binding protein 3-like protein 1 [K09048]
ATF6B (121500790): cyclic AMP-dependent transcription factor ATF-6 beta isoform X1 [K09049]
E2F2 (121496531): transcription factor E2F2 isoform X1 [K09389]
IRF7 (121501592): interferon regulatory factor 7 [K09447]
CXCL8 (121473554): interleukin-8 [K10030]
DDB2 (121472218): DNA damage-binding protein 2 isoform X1 [K10140]
TLR2 (121480909): toll-like receptor 2 isoform X1 [K10159]
TLR4 (121496246): toll-like receptor 4 isoform X1 [K10160]
DDB1 (121501747): DNA damage-binding protein 1 [K10610]
JAK1 (121499401): tyrosine-protein kinase JAK1 [K11217; EC 2.7.10.2]
JAK3 (121494166): tyrosine-protein kinase JAK3 [K11218; EC 2.7.10.2]
TYK2 (121495696): non-receptor tyrosine-protein kinase TYK2 isoform X1 [K11219; EC 2.7.10.2]
STAT1 (121480638): signal transducer and activator of transcription 1-alpha/beta [K11220]
STAT2 (121491356): signal transducer and activator of transcription 2 isoform X1 [K11221]
STAT4 (121480498): signal transducer and activator of transcription 4 isoform X1 [K11222]
121473588: signal transducer and activator of transcription 5A [K11223]
STAT5B (121472926): signal transducer and activator of transcription 5B isoform X1 [K11224]
STAT6 (121490605): signal transducer and activator of transcription 6 [K11225]
DDX3X (121482961): ATP-dependent RNA helicase DDX3X isoform X1 [K11594; EC 5.6.2.7]
EGR2 (121486330): early growth response protein 2 [K12496]
EGR3 (121496675): early growth response protein 3 [K12497]
RIGI (121495389): antiviral innate immune response receptor RIG-I [K12646; EC 5.6.2.6]
IFIH1 (121501636): interferon-induced helicase C domain-containing protein 1 [K12647; EC 5.6.2.6]
MAVS (121478053): mitochondrial antiviral-signaling protein [K12648]
TGFB1 (121485274): transforming growth factor beta-1 proprotein isoform X1 [K13375]
TGFB2 (121471376): transforming growth factor beta-2 proprotein isoform X1 [K13376]
TGFB3 (121493196): transforming growth factor beta-3 proprotein [K13377]
SLC10A1 (121493061): solute carrier family 10 (sodium/bile acid cotransporter), member 1 [K14341]
121482482: LOW QUALITY PROTEIN: voltage-dependent anion-selective channel protein 3-like [K15041]
VDAC3 (121489937): voltage-dependent anion-selective channel protein 3 isoform X1 [K15041]
121477394: LOW QUALITY PROTEIN: 14-3-3 protein zeta/delta-like [K16197]
YWHAB (121478041): 14-3-3 protein beta/alpha [K16197]
121485026: 14-3-3 protein zeta/delta-like [K16197]
YWHAQ (121491667): 14-3-3 protein theta [K16197]
121495972: 14-3-3 protein zeta/delta-like [K16197]
YWHAZ (121498818): 14-3-3 protein zeta/delta [K16197]
NFATC2 (121478169): nuclear factor of activated T-cells, cytoplasmic 2 isoform X1 [K17332]
NFATC3 (121499454): nuclear factor of activated T-cells, cytoplasmic 3 isoform X1 [K17333]
NFATC4 (121493695): nuclear factor of activated T-cells, cytoplasmic 4 [K17334]
E2F1 (121478071): transcription factor E2F1 [K17454]
PRKCB (121487652): protein kinase C beta type isoform X1 [K19662; EC 2.7.11.13]
PRKCG (121480810): protein kinase C gamma type [K19663; EC 2.7.11.13]
SMAD3 (121482745): mothers against decapentaplegic homolog 3 isoform X1 [K23605]
